Organism: Aliidiomarina taiwanensis. Proteins placed by automatic annotation (unreviewed entries).

Sub-pathway: CoA from (R)-pantothenate
Step 1 of 5: pantothenate kinase (EC 2.7.1.33). Genes: coaX (CWE15_09670, A0A432WZY6)
  (R)-pantothenate + ATP = (R)-4'-phosphopantothenate + ADP + H(+) [RHEA:16373]
Step 3 of 5: phosphopantothenoylcysteine decarboxylase (EC 4.1.1.36); phosphopantothenate--cysteine ligase (CTP) (EC 6.3.2.5). Genes: coaBC (CWE15_04615, A0A432X762)
  N-[(R)-4-phosphopantothenoyl]-L-cysteine + H(+) = (R)-4'-phosphopantetheine + CO2 [RHEA:16793]
  (R)-4'-phosphopantothenate + L-cysteine + CTP = N-[(R)-4-phosphopantothenoyl]-L-cysteine + CMP + diphosphate + H(+) [RHEA:19397]
Step 4 of 5: pantetheine-phosphate adenylyltransferase (EC 2.7.7.3). Genes: coaD (CWE15_04745, A0A432X791)
  (R)-4'-phosphopantetheine + ATP + H(+) = 3'-dephospho-CoA + diphosphate [RHEA:19801]
Step 5 of 5: dephospho-CoA kinase (EC 2.7.1.24). Genes: coaE (CWE15_05720, A0A432X7R5)
  3'-dephospho-CoA + ATP = ADP + CoA + H(+) [RHEA:18245]

Pathway: coenzyme A biosynthesis (cofactor biosynthesis) in Aliidiomarina taiwanensis.
